A KEGG organism pathway
Organism: Candidatus Sulfurimonas baltica (Prokaryotes > Bacteria > Campylobacterota > Sulfurimonas)
Derived from the reference map by orthology, which does not show that the pathway is active here.

[Reaction sequence 1]
(1) L-Glutamate => L-Glutamyl-tRNA(Glu). tRNA(Glu) + L-Glutamate + ATP <=> L-Glutamyl-tRNA(Glu) + Diphosphate + AMP (R05578, EC 6.1.1.17). Catalysed by glutamyl-tRNA synthetase: HUE88_00680, HUE88_06360.
(2) L-Glutamyl-tRNA(Glu) => (S)-4-Amino-5-oxopentanoate. L-Glutamyl-tRNA(Glu) + NADPH + H+ <=> (S)-4-Amino-5-oxopentanoate + tRNA(Glu) + NADP+ (R04109, EC 1.2.1.70). Catalysed by glutamyl-tRNA reductase: HUE88_08025.
(3) (S)-4-Amino-5-oxopentanoate => 5-Aminolevulinate. 5-Aminolevulinate <=> (S)-4-Amino-5-oxopentanoate (R02272, EC 5.4.3.8). Catalysed by glutamate-1-semialdehyde 2,1-aminomutase: hemL (HUE88_05290).
(4) 5-Aminolevulinate => Porphobilinogen. 2 5-Aminolevulinate <=> Porphobilinogen + 2 H2O (R00036, EC 4.2.1.24). Catalysed by porphobilinogen synthase: hemB (HUE88_11140).
(5) Porphobilinogen => Hydroxymethylbilane. 4 Porphobilinogen + H2O <=> Hydroxymethylbilane + 4 Ammonia (R00084, EC 2.5.1.61). Catalysed by hydroxymethylbilane synthase: hemC (HUE88_08005).
(6) Hydroxymethylbilane => Uroporphyrinogen III. Hydroxymethylbilane <=> Uroporphyrinogen III + H2O (R03165, EC 4.2.1.75). Catalysed by uroporphyrinogen-III synthase: HUE88_10935.
(7) Uroporphyrinogen III => Coproporphyrinogen III. Uroporphyrinogen III <=> Coproporphyrinogen III + 4 CO2 (R03197, EC 4.1.1.37). Catalysed by uroporphyrinogen decarboxylase: HUE88_09335.
(8) Coproporphyrinogen III => Protoporphyrinogen IX. Coproporphyrinogen III + 2 S-Adenosyl-L-methionine <=> Protoporphyrinogen IX + 2 CO2 + 2 L-Methionine + 2 5'-Deoxyadenosine (R06895, EC 1.3.98.3). Catalysed by oxygen-independent coproporphyrinogen III oxidase: hemN (HUE88_09800).
(9) Protoporphyrinogen IX => Protoporphyrin. Protoporphyrinogen IX + 3 Acceptor <=> Protoporphyrin + 3 Reduced acceptor (R12605, EC 1.3.99.-). Catalysed by protoporphyrinogen IX oxidase: HUE88_11115.
(10) Protoporphyrin => Heme. Protoporphyrin + Fe2+ <=> Heme + 2 H+ (R00310, EC 4.98.1.1). Catalysed by protoporphyrin/coproporphyrin ferrochelatase: HUE88_07635.

[Reaction sequence 2]
(1) L-Glutamyl-tRNA(Glu) => (S)-4-Amino-5-oxopentanoate. Reaction R04109 (HUE88_08025), as in step 2 of reaction sequence 1.
(2) (S)-4-Amino-5-oxopentanoate => 5-Aminolevulinate. Reaction R02272 (hemL), as in step 3 of reaction sequence 1.
(3) 5-Aminolevulinate => Porphobilinogen. Reaction R00036 (hemB), as in step 4 of reaction sequence 1.
(4) Porphobilinogen => Hydroxymethylbilane. Reaction R00084 (hemC), as in step 5 of reaction sequence 1.
(5) Hydroxymethylbilane => Uroporphyrinogen III. Reaction R03165 (HUE88_10935), as in step 6 of reaction sequence 1.
(6) Uroporphyrinogen III => Precorrin 2. 2 S-Adenosyl-L-methionine + Uroporphyrinogen III <=> 2 S-Adenosyl-L-homocysteine + Precorrin 2 (R03194, EC 2.1.1.107). Catalysed by uroporphyrin-III C-methyltransferase / precorrin-2 dehydrogenase / sirohydrochlorin ferrochelatase: cobA (HUE88_07475).
(7) Precorrin 2 => Sirohydrochlorin. Precorrin 2 + NAD+ <=> Sirohydrochlorin + NADH + H+ (R03947, EC 1.3.1.76). Catalysed by uroporphyrin-III C-methyltransferase / precorrin-2 dehydrogenase / sirohydrochlorin ferrochelatase: cobA.
(8) Sirohydrochlorin => Siroheme. Siroheme + 2 H+ <=> Fe2+ + Sirohydrochlorin (R02864, EC 4.99.1.4). Catalysed by uroporphyrin-III C-methyltransferase / precorrin-2 dehydrogenase / sirohydrochlorin ferrochelatase: cobA.

[Further reactions]
- Adenosyl cobyrinate a,c diamide => Adenosyl cobyrinate hexaamide. Adenosyl cobyrinate a,c diamide + 4 L-Glutamine + 4 ATP + 4 H2O <=> Adenosyl cobyrinate hexaamide + 4 L-Glutamate + 4 Orthophosphate + 4 ADP (R05225, EC 6.3.5.10). Catalysed by adenosylcobyric acid synthase: HUE88_00370.
- Adenosyl cobinamide => Adenosyl cobinamide phosphate. Adenosyl cobinamide + ATP <=> Adenosyl cobinamide phosphate + ADP (R05221, EC 2.7.1.156). Catalysed by adenosylcobinamide kinase / adenosylcobinamide-phosphate guanylyltransferase: HUE88_00360.
- Adenosyl cobinamide => Adenosyl cobinamide phosphate. Adenosyl cobinamide + GTP <=> Adenosyl cobinamide phosphate + GDP (R06558, EC 2.7.1.156). Catalysed by adenosylcobinamide kinase / adenosylcobinamide-phosphate guanylyltransferase: HUE88_00360.
- Adenosyl cobinamide phosphate => Adenosine-GDP-cobinamide. Adenosyl cobinamide phosphate + GTP <=> Adenosine-GDP-cobinamide + Diphosphate (R05222, EC 2.7.7.62). Catalysed by adenosylcobinamide kinase / adenosylcobinamide-phosphate guanylyltransferase: HUE88_00360.
- Adenosine-GDP-cobinamide + alpha-Ribazole => Cobamide coenzyme. Cobamide coenzyme + GMP <=> Adenosine-GDP-cobinamide + alpha-Ribazole (R05223, EC 2.7.8.26). Catalysed by adenosylcobinamide-GDP ribazoletransferase: HUE88_00355.
- Coproporphyrin III => Fe-coproporphyrin III. Fe-coproporphyrin III + 2 H+ <=> Coproporphyrin III + Fe2+ (R11329, EC 4.99.1.9). Catalysed by protoporphyrin/coproporphyrin ferrochelatase: HUE88_07635.
- Uroporphyrinogen I => Coproporphyrinogen I. Uroporphyrinogen I <=> Coproporphyrinogen I + 4 CO2 (R04972, EC 4.1.1.37). Catalysed by uroporphyrinogen decarboxylase: HUE88_09335.

[Compounds on the reference map, across all species]
L-Glutamate; Heme; Glycine; L-Threonine; Cobamide coenzyme; 5-Aminolevulinate; Bilirubin; Biliverdin; Cytochrome c; Cob(II)alamin; Siroheme; Cob(I)alamin; Porphobilinogen; Aquacob(III)alamin; Hydroxymethylbilane; Uroporphyrinogen III; Protoporphyrinogen IX; Hemoglobin; Chlorophyllide; Protoporphyrin; Precorrin 2; Uroporphyrin III; 4,5-Dioxopentanoate; Cyanocobalamin; Protochlorophyllide; L-Glutamyl-tRNA(Glu); Transferrin[Fe(II)]2; Dimethylbenzimidazole; Transferrin[Fe(III)]2; (R)-1-Aminopropan-2-ol; Coproporphyrinogen III; Aminoimidazole ribotide; Magnesium protoporphyrin; (S)-4-Amino-5-oxopentanoate; D-1-Aminopropan-2-ol O-phosphate; Magnesium protoporphyrin monomethyl ester; N1-(5-Phospho-alpha-D-ribosyl)-5,6-dimethylbenzimidazole; Chlorophyll a; Chlorophyll b; Uroporphyrinogen I; Uroporphyrin I; Coproporphyrinogen I; Coproporphyrin I; Coproporphyrin III; Precorrin 3A; Cobyrinate; Cobinamide; alpha-Ribazole; Coenzyme F430; Sirohydrochlorin; Apoferritin; Apotransferrin; Oxyhemoglobin; Myoglobin; Cytochrome a; Catalase; Peroxidase; (3Z)-Phycocyanobilin; Bilirubin beta-diglucuronide; L-Urobilinogen; I-Urobilinogen; D-Urobilinogen; L-Urobilin; Urobilin; D-Urobilin; Pheophytin a; Bacteriopheophytin; (3Z)-Phycoerythrobilin; (3Z)-Phytochromobilin; Precorrin 6Y; Precorrin 6X; Hydrogenobyrinate; Precorrin 3B; Precorrin 4; Precorrin 8X; Precorrin 5; Hydrogenobyrinate a,c diamide; Cob(II)yrinate a,c diamide; Cob(I)yrinate a,c diamide; Adenosyl cobyrinate a,c diamide; Adenosyl cobyrinate hexaamide; Adenosyl cobinamide; Adenosyl cobinamide phosphate; Adenosine-GDP-cobinamide; Bacteriochlorophyll a; Bacteriochlorophyll b; Cobalt-sirohydrochlorin; Cobalt-precorrin 4; Cobalt-precorrin 6; Cobalt-dihydro-precorrin 6; Cobalt-precorrin 8; 15,16-Dihydrobiliverdin; 13(1)-Hydroxy-magnesium-protoporphyrin IX 13-monomethyl ester; 13(1)-Oxo-magnesium-protoporphyrin IX 13-monomethyl ester; Divinylprotochlorophyllide; Divinyl chlorophyllide a; Divinylchlorophyll a; Zn-Bacteriochlorophyll a; L-Threonine O-3-phosphate; Fe2+; Fe3+; Heme A; Heme O; Cobalt-precorrin 5A; Cobalt-precorrin 5B; Cobalt-precorrin 7; 7(1)-Hydroxychlorophyllide a; Chlorophyllide b; Cobalt-factor III; Pheophorbide a; Red chlorophyll catabolite; Pyropheophorbide a; Primary fluorescent chlorophyll catabolite; 7(1)-Hydroxychlorophyll a; 3-Vinylbacteriochlorophyllide a; 3-Hydroxyethylbacteriochlorophyllide a; 3-Hydroxyethylchlorophyllide a; Bacteriochlorophyllide a; Bacteriochlorophyllide b; 8-Ethyl-12-methyl-3-vinylbacteriochlorophyllide d; Bacteriochlorophyllide d; Bacteriochlorophyllide c; Bacteriochlorophyll d; Bacteriochlorophyll c; Ferritin; 5-Oxo-delta-bilirubin; Geranylgeranyl bacteriochlorophyllide a; Fe-coproporphyrin III; 8,12-Diethyl-3-vinylbacteriochlorophyllide d; 12-Ethyl-8-propyl-3-vinylbacteriochlorophyllide d; 12-Ethyl-8-isobutyl-3-vinylbacteriochlorophyllide d; 8-Ethyl-12-methylbacteriochlorophyllide d; 8,12-Diethylbacteriochlorophyllide d; 12-Ethyl-8-propylbacteriochlorophyllide d; 12-Ethyl-8-isobutylbacteriochlorophyllide d; Geranylgeranyl bacteriochlorophyllide b; Nickel-sirohydrochlorin; Nickel-sirohydrochlorin a,c-diamide; 15,17(3)-Seco-F430-17(3)-acid; Bacteriochlorophyllide e; Biliverdin-IX-delta; Biliverdin-IX-beta; 5-Hydroxybenzimidazole; 12,18-Didecarboxysiroheme; Dihydro-heme d1; Heme d1; 5-Methoxybenzimidazole; 5-Methoxy-6-methylbenzimidazole

The pathway described above: Porphyrin metabolism - Candidatus Sulfurimonas baltica
KEGG pathway sbal00860
Class: Metabolism > Metabolism of cofactors and vitamins

Porphyrins are a group of chemical compounds with the backbone ring structure consisting of four linked pyrrole units. Metal complexes of porphyrins, as well as those of corrinoids with the one-carbon shorter ring structure, play important biological roles. They include iron-containing heme, magnesium-containing chlorophyll, nickel-containing coenzyme F430 and cobalt-containing cobamide (such as vitamin B12 coenzyme) as shown in this map.

[Modules complete in this genome]
- Heme biosynthesis, plants and bacteria, glutamate => heme (M00121)
- Siroheme biosynthesis, glutamyl-tRNA => siroheme (M00846)

[Related pathways]
- Purine metabolism; Alanine, aspartate and glutamate metabolism; Glycine, serine and threonine metabolism; Riboflavin metabolism
